A KEGG organism pathway
Organism: Pseudobacter ginsenosidimutans (Prokaryotes > Bacteria > Bacteroidota > Pseudobacter)
The steps and any description are KEGG's general ones. This genome's genes are matched to them by orthology.

[Reactions]
L-Selenocysteine => L-Alanine + Hydrogen selenide. L-Selenocysteine + Reduced acceptor <=> Hydrogen selenide + L-Alanine + Acceptor (R03599, EC 4.4.1.16). Catalysed by cysteine desulfurase / selenocysteine lyase: FSB84_08610.
Selenate => Adenylyl selenate. ATP + Selenate <=> Diphosphate + Adenylyl selenate (R04929, EC 2.7.7.4). Catalysed by sulfate adenylyltransferase subunit 1: FSB84_03635; sulfate adenylyltransferase subunit 2: cysD (FSB84_03640).
Se-Methyl-L-selenocysteine => Methaneselenol. Se-Methyl-L-selenocysteine + H2O <=> Pyruvate + Ammonia + Methaneselenol (R09366, EC 4.4.1.1). Catalysed by cystathionine gamma-lyase: FSB84_05650.
L-Selenocysteine => L-Selenocystathionine. O-Phosphorylhomoserine + L-Selenocysteine <=> L-Selenocystathionine + Orthophosphate (R04944, EC 2.5.1.48). Catalysed by cystathionine gamma-synthase: FSB84_26780.
L-Selenocystathionine => Selenohomocysteine. L-Selenocystathionine + H2O <=> Selenohomocysteine + Ammonia + Pyruvate (R04941, EC 4.4.1.13). Catalysed by cysteine-S-conjugate beta-lyase: FSB84_01470.
Selenohomocysteine => L-Selenomethionine. Selenohomocysteine + 5-Methyltetrahydropteroyltri-L-glutamate <=> L-Selenomethionine + Tetrahydropteroyltri-L-glutamate (R09365, EC 2.1.1.13, 2.1.1.14). Catalysed by 5-methyltetrahydrofolate--homocysteine methyltransferase: FSB84_08195; 5-methyltetrahydropteroyltriglutamate--homocysteine methyltransferase: metE (FSB84_10345).
L-Selenomethionine => Methaneselenol. L-Selenomethionine + H2O <=> Methaneselenol + Ammonia + 2-Oxobutanoate (R04770, EC 4.4.1.1). Catalysed by cystathionine gamma-lyase: FSB84_05650.
L-Selenomethionine => Selenomethionyl-tRNA(Met). ATP + L-Selenomethionine + tRNA(Met) <=> AMP + Diphosphate + Selenomethionyl-tRNA(Met) (R04773, EC 6.1.1.10). Catalysed by methionyl-tRNA synthetase: metG (FSB84_11975).
L-Selenocysteine => L-Selenocystathionine. O-Succinyl-L-homoserine + L-Selenocysteine <=> L-Selenocystathionine + Succinate (R04946, EC 2.5.1.48). Catalysed by cystathionine gamma-synthase: FSB84_26780.
Selenite => Hydrogen selenide. Hydrogen selenide + 3 NADP+ + 3 H2O <=> Selenite + 3 NADPH + 5 H+ (R03596, EC 1.8.1.9). Catalysed by thioredoxin reductase (NADPH): trxB (FSB84_19400).
Methylselenic acid => Methaneselenol. 2 NADPH + 2 H+ + Methylselenic acid <=> 2 NADP+ + 2 H2O + Methaneselenol (R09372, EC 1.8.1.9). Catalysed by thioredoxin reductase (NADPH): trxB.

Name of this pathway: Selenocompound metabolism - Pseudobacter ginsenosidimutans
KEGG pathway pgo00450
Class: Metabolism > Metabolism of other amino acids
